# SapurV1A.0120s0410 targets

Organism: Salix purpurea
Source: PlantRegMap
Method: promoter scan with the factor's binding motif, no further support

Genes with the motif in their promoter (275):
SapurV1A.0001s0670, SapurV1A.0001s1570, SapurV1A.0002s1130, SapurV1A.0003s0270, SapurV1A.0003s0510, SapurV1A.0003s0860, SapurV1A.0003s1020, SapurV1A.0005s0910, SapurV1A.0007s0070, SapurV1A.0007s0560, SapurV1A.0007s0670, SapurV1A.0007s0700, SapurV1A.0007s0710, SapurV1A.0007s0720, SapurV1A.0010s0090, SapurV1A.0010s0140, SapurV1A.0010s0410, SapurV1A.0013s1060, SapurV1A.0016s0260, SapurV1A.0016s0860, SapurV1A.0016s1030, SapurV1A.0016s1300, SapurV1A.0017s0750, SapurV1A.0018s0120, SapurV1A.0018s0170,
SapurV1A.0018s0400, SapurV1A.0019s0950, SapurV1A.0019s1020, SapurV1A.0020s0060, SapurV1A.0020s0260, SapurV1A.0021s0140, SapurV1A.0021s0600, SapurV1A.0021s0960, SapurV1A.0022s0450, SapurV1A.0023s0680, SapurV1A.0023s0880, SapurV1A.0024s0160, SapurV1A.0024s0340, SapurV1A.0030s0220, SapurV1A.0031s0310, SapurV1A.0032s0330, SapurV1A.0033s0170, SapurV1A.0033s0640, SapurV1A.0034s0460, SapurV1A.0036s0450, SapurV1A.0036s0460, SapurV1A.0037s0120, SapurV1A.0039s0140, SapurV1A.0039s0720, SapurV1A.0045s0720,
SapurV1A.0048s0100, SapurV1A.0050s0050, SapurV1A.0052s0650, SapurV1A.0053s0800, SapurV1A.0060s0740, SapurV1A.0067s0280, SapurV1A.0070s0340, SapurV1A.0070s0390, SapurV1A.0070s0940, SapurV1A.0071s0250, SapurV1A.0071s0440, SapurV1A.0071s0460, SapurV1A.0075s0110, SapurV1A.0075s0160, SapurV1A.0078s0320, SapurV1A.0082s0370, SapurV1A.0084s0340, SapurV1A.0086s0390, SapurV1A.0086s0400, SapurV1A.0087s0040, SapurV1A.0087s0220, SapurV1A.0090s0620, SapurV1A.0094s0590, SapurV1A.0096s0270, SapurV1A.0110s0160,
SapurV1A.0111s0070, SapurV1A.0114s0520, SapurV1A.0115s0490, SapurV1A.0117s0380, SapurV1A.0119s0030, SapurV1A.0126s0360, SapurV1A.0129s0450, SapurV1A.0134s0350, SapurV1A.0135s0150, SapurV1A.0136s0340, SapurV1A.0145s0020, SapurV1A.0146s0120, SapurV1A.0148s0070, SapurV1A.0149s0560, SapurV1A.0150s0210, SapurV1A.0153s0140, SapurV1A.0155s0160, SapurV1A.0155s0250, SapurV1A.0156s0020, SapurV1A.0156s0170, SapurV1A.0158s0040, SapurV1A.0163s0470, SapurV1A.0164s0230, SapurV1A.0191s0170, SapurV1A.0192s0030,
SapurV1A.0197s0220, SapurV1A.0207s0030, SapurV1A.0219s0020, SapurV1A.0225s0020, SapurV1A.0230s0300, SapurV1A.0232s0160, SapurV1A.0233s0310, SapurV1A.0247s0050, SapurV1A.0262s0240, SapurV1A.0264s0380, SapurV1A.0265s0130, SapurV1A.0266s0200, SapurV1A.0266s0280, SapurV1A.0266s0290, SapurV1A.0279s0390, SapurV1A.0282s0050, SapurV1A.0285s0170, SapurV1A.0287s0180, SapurV1A.0290s0130, SapurV1A.0290s0200, SapurV1A.0296s0090, SapurV1A.0301s0160, SapurV1A.0317s0040, SapurV1A.0317s0060, SapurV1A.0317s0070,
SapurV1A.0317s0240, SapurV1A.0319s0110, SapurV1A.0326s0200, SapurV1A.0327s0280, SapurV1A.0329s0110, SapurV1A.0341s0170, SapurV1A.0356s0340, SapurV1A.0358s0040, SapurV1A.0362s0180, SapurV1A.0362s0260, SapurV1A.0369s0380, SapurV1A.0381s0090, SapurV1A.0392s0260, SapurV1A.0394s0010, SapurV1A.0411s0030, SapurV1A.0418s0140, SapurV1A.0420s0290, SapurV1A.0429s0010, SapurV1A.0435s0020, SapurV1A.0435s0090, SapurV1A.0437s0020, SapurV1A.0444s0210, SapurV1A.0459s0230, SapurV1A.0473s0070, SapurV1A.0473s0090,
SapurV1A.0473s0160, SapurV1A.0473s0210, SapurV1A.0476s0070, SapurV1A.0484s0030, SapurV1A.0493s0200, SapurV1A.0494s0100, SapurV1A.0495s0060, SapurV1A.0504s0240, SapurV1A.0520s0130, SapurV1A.0522s0060, SapurV1A.0532s0130, SapurV1A.0542s0030, SapurV1A.0550s0130, SapurV1A.0554s0140, SapurV1A.0559s0030, SapurV1A.0559s0180, SapurV1A.0574s0050, SapurV1A.0588s0100, SapurV1A.0596s0100, SapurV1A.0598s0150, SapurV1A.0624s0130, SapurV1A.0624s0140, SapurV1A.0625s0010, SapurV1A.0650s0140, SapurV1A.0651s0080,
SapurV1A.0664s0140, SapurV1A.0667s0210, SapurV1A.0676s0060, SapurV1A.0679s0070, SapurV1A.0682s0150, SapurV1A.0690s0020, SapurV1A.0700s0100, SapurV1A.0706s0050, SapurV1A.0709s0080, SapurV1A.0729s0050, SapurV1A.0740s0070, SapurV1A.0754s0130, SapurV1A.0768s0070, SapurV1A.0782s0070, SapurV1A.0787s0110, SapurV1A.0790s0200, SapurV1A.0803s0130, SapurV1A.0803s0140, SapurV1A.0816s0030, SapurV1A.0822s0130, SapurV1A.0825s0070, SapurV1A.0826s0040, SapurV1A.0828s0090, SapurV1A.0854s0030, SapurV1A.0863s0080,
SapurV1A.0867s0110, SapurV1A.0870s0180, SapurV1A.0874s0040, SapurV1A.0875s0020, SapurV1A.0885s0080, SapurV1A.0907s0100, SapurV1A.0909s0060, SapurV1A.0919s0020, SapurV1A.0930s0090, SapurV1A.0943s0020, SapurV1A.0948s0110, SapurV1A.0962s0010, SapurV1A.0962s0060, SapurV1A.0971s0030, SapurV1A.1032s0090, SapurV1A.1043s0110, SapurV1A.1092s0030, SapurV1A.1124s0050, SapurV1A.1146s0030, SapurV1A.1152s0110, SapurV1A.1170s0090, SapurV1A.1188s0110, SapurV1A.1240s0080, SapurV1A.1279s0020, SapurV1A.1287s0020,
SapurV1A.1302s0090, SapurV1A.1328s0060, SapurV1A.1355s0080, SapurV1A.1370s0020, SapurV1A.1370s0030, SapurV1A.1375s0020, SapurV1A.1381s0020, SapurV1A.1412s0090, SapurV1A.1445s0030, SapurV1A.1472s0090, SapurV1A.1491s0050, SapurV1A.1638s0080, SapurV1A.1638s0090, SapurV1A.1648s0010, SapurV1A.1762s0060, SapurV1A.1766s0020, SapurV1A.1856s0050, SapurV1A.1878s0040, SapurV1A.1916s0050, SapurV1A.1917s0010, SapurV1A.1973s0010, SapurV1A.2112s0020, SapurV1A.2120s0020, SapurV1A.2125s0010, SapurV1A.2151s0010,
SapurV1A.2155s0010, SapurV1A.2256s0020, SapurV1A.2256s0030, SapurV1A.2444s0030, SapurV1A.2456s0010, SapurV1A.3029s0020, SapurV1A.3058s0030, SapurV1A.3068s0010, SapurV1A.3068s0020, SapurV1A.3341s0010, SapurV1A.3391s0010, SapurV1A.3466s0020, SapurV1A.3755s0010, SapurV1A.3809s0010, SapurV1A.3815s0030, SapurV1A.3892s0010, SapurV1A.3952s0010, SapurV1A.4468s0010, SapurV1A.4534s0010, SapurV1A.4688s0010, SapurV1A.5175s0010, SapurV1A.6523s0010, SapurV1A.6524s0010, SapurV1A.7340s0010, SapurV1A.8227s0010
